Protein modification > lipidation > glycophosphatidylinositol (GPI) anchor addition > GPI transamidase complex
Lactuca sativa, MapMan bin assignment (PLAZA 5.0)

Identifier: 18.3.4.2
Parent bin: Protein modification > lipidation > glycophosphatidylinositol (GPI) anchor addition
Child terms with annotated genes: Protein modification > lipidation > glycophosphatidylinositol (GPI) anchor addition > GPI transamidase complex > component PIG-K (2); Protein modification > lipidation > glycophosphatidylinositol (GPI) anchor addition > GPI transamidase complex > component PIG-S (1); Protein modification > lipidation > glycophosphatidylinositol (GPI) anchor addition > GPI transamidase complex > component PIG-T (1); Protein modification > lipidation > glycophosphatidylinositol (GPI) anchor addition > GPI transamidase complex > component PIG-U (2); Protein modification > lipidation > glycophosphatidylinositol (GPI) anchor addition > GPI transamidase complex > component GAA1 (1)

Protein modification > lipidation > glycophosphatidylinositol (GPI) anchor addition > GPI transamidase complex > component PIG-K (2):
Lsat_1_v5_gn_2_109700, Lsat_1_v5_gn_5_179521

Protein modification > lipidation > glycophosphatidylinositol (GPI) anchor addition > GPI transamidase complex > component PIG-S (1):
Lsat_1_v5_gn_9_13060

Protein modification > lipidation > glycophosphatidylinositol (GPI) anchor addition > GPI transamidase complex > component PIG-T (1):
Lsat_1_v5_gn_8_89520

Protein modification > lipidation > glycophosphatidylinositol (GPI) anchor addition > GPI transamidase complex > component PIG-U (2):
- Lsat_1_v5_gn_5_145360
- Lsat_1_v5_gn_6_87521

Protein modification > lipidation > glycophosphatidylinositol (GPI) anchor addition > GPI transamidase complex > component GAA1 (1):
- Lsat_1_v5_gn_0_47721
